Organism: Leishmania donovani. Proteins placed by automatic annotation (unreviewed entries).

Member: tRNA 4-demethylwyosine synthase (AdoMet-dependent) (EC 4.1.3.44). Genes: LdCL_050012600 (E9B8G5)
  N(1)-methylguanosine(37) in tRNA(Phe) + pyruvate + S-adenosyl-L-methionine = 4-demethylwyosine(37) in tRNA(Phe) + 5'-deoxyadenosine + L-methionine + CO2 + H2O [RHEA:36347]
Member: tRNA(Phe) {7-[3-amino-3-(methoxycarbonyl)propyl]wyosine(37)-N}-methoxycarbonyltransferase (EC 2.3.1.231); tRNA(Phe) [7-(3-amino-3-carboxypropyl)wyosine(37)-O]-methyltransferase (EC 2.1.1.290). Genes: LdCL_350034800 (A0A3Q8IJ65)
  7-[(3S)-(3-amino-3-methoxycarbonyl)propyl]wyosine(37) in tRNA(Phe) + S-adenosyl-L-methionine + CO2 = wybutosine(37) in tRNA(Phe) + S-adenosyl-L-homocysteine + 2 H(+) [RHEA:37119]
  7-[(3S)-3-amino-3-carboxypropyl]wyosine(37) in tRNA(Phe) + S-adenosyl-L-methionine = 7-[(3S)-(3-amino-3-methoxycarbonyl)propyl]wyosine(37) in tRNA(Phe) + S-adenosyl-L-homocysteine [RHEA:36903]

Pathway: wybutosine-tRNA(Phe) biosynthesis (trna modification) in Leishmania donovani.
